(R)-pantothenate biosynthesis in Aulographum hederae CBS 113979

Class: Cofactor biosynthesis. Proteins placed by automatic annotation (unreviewed entries).

Sub-pathway: (R)-pantoate from 3-methyl-2-oxobutanoate
Step 1 of 2: 3-methyl-2-oxobutanoate hydroxymethyltransferase (EC 2.1.2.11). Genes: K402DRAFT_335712 (A0A6G1GW27)
  (6R)-5,10-methylene-5,6,7,8-tetrahydrofolate + 3-methyl-2-oxobutanoate + H2O = 2-dehydropantoate + (6S)-5,6,7,8-tetrahydrofolate [RHEA:11824]

Sub-pathway: (R)-pantothenate from (R)-pantoate and beta-alanine
Step 1 of 1: pantoate--beta-alanine ligase (AMP-forming) (EC 6.3.2.1). Genes: K402DRAFT_395131 (A0A6G1GVU4)
  (R)-pantoate + beta-alanine + ATP = (R)-pantothenate + AMP + diphosphate + H(+) [RHEA:10912]
